Cell cycle organisation > cell cycle control > regulation > MuvB/DREAM regulatory complexes > component LIN52-like
Acer truncatum, MapMan bin assignment (PLAZA 5.0)

Identifier: 13.1.2.1.2
Parent bin: Cell cycle organisation > cell cycle control > regulation > MuvB/DREAM regulatory complexes

Genes assigned to this bin (1):
- Atru.chr5.3549
